Phospholipid metabolism in Kytococcus aerolatus

Class: Lipid metabolism. Proteins placed by automatic annotation (unreviewed entries).

Other members. Genes: SAMN05445756_0483 (A0A212T5V7)
